# RNA biosynthesis > RNA polymerase I-dependent transcription

Organism: Arabidopsis thaliana
Source: MapMan bin assignment (Mercator4 X4, Ensembl Plants 39)

RNA biosynthesis > RNA polymerase I-dependent transcription > TFIa/RRN3 basal transcription factor (3):
- AT1G30590 (RNA polymerase I specific transcription initiation factor RRN3 protein)
- AT2G34750 (RNA polymerase I specific transcription initiation factor RRN3 protein)
- AT2G39240 (RNA polymerase I specific transcription initiation factor RRN3 protein)

RNA biosynthesis > RNA polymerase I-dependent transcription > CCG/MEE12 transcription initiation factor (2):
- AT1G42615 (TATA box-binding protein associated factor RNA polymerase I subunit B)
- MEE12 (maternal effect embryo arrest 12)

RNA biosynthesis > RNA polymerase I-dependent transcription > CBP CCG-interacting transcriptional regulator (1):
- MEE14 (maternal effect embryo arrest 14)

RNA biosynthesis > RNA polymerase I-dependent transcription > TFIf basal transcription factor complex (2):
AT3G13940 AT5G64680

RNA biosynthesis > RNA polymerase I-dependent transcription > TTF1 transcription termination factor (1):
AT5G41020

Identifier: 15.2
Parent bin: RNA biosynthesis
Child terms with annotated genes: RNA biosynthesis > RNA polymerase I-dependent transcription > TFIa/RRN3 basal transcription factor (3); RNA biosynthesis > RNA polymerase I-dependent transcription > CCG/MEE12 transcription initiation factor (2); RNA biosynthesis > RNA polymerase I-dependent transcription > CBP CCG-interacting transcriptional regulator (1); RNA biosynthesis > RNA polymerase I-dependent transcription > TFIf basal transcription factor complex (2); RNA biosynthesis > RNA polymerase I-dependent transcription > TTF1 transcription termination factor (1)
